Organism: Brassica rapa FPsc
Source: Brapa_fpscCyc enzyme list, placed on PMN pathways by enzyme name (computationally predicted pathway/genome database)

Reactions in order:
1. all holo-acyl carrier proteins + H2O => 4'-phosphopantetheine + all apo-acyl carrier proteins + H+ (EC 3.1.4.14)
   no enzyme is linked to this step in the database
   follows step 2
2. all apo-acyl carrier proteins + coenzyme A => adenosine 3',5'-bisphosphate + all holo-acyl carrier proteins + H+ (EC 2.7.8.7)
   enzyme: holo-[acyl-carrier-protein] synthase, encoded by Brara.K01094, Brara.I01400, Brara.E02931

Genes (3): Brara.K01094, Brara.I01400, Brara.E02931

This is the pathway acyl carrier protein metabolism

Identifier: PWY-6012
Synonyms: [acp] metabolism; ACP metabolism
Pathway class: Protein Modification
Evidence in the reference record: experimental

Summary (from the reference record of this pathway):
All polyketide synthases, fatty-acid synthases and non-ribosomal peptide synthases require post-translational modification of their constituent acyl-carrier-protein (ACP) domains to become catalytically active. The inactive apo-proteins are converted into their active holo-forms by transfer of the 4'-phosphopantetheine moiety of coenzyme A to the side chain hydroxy group of a conserved serine residue in each ACP domain. The human 4'-phosphopantetheinyl transferase enzyme can activate both the ACP domain of the human cytosolic multifunctional fatty acid synthase and that associated with human mitochondria as well as peptidyl-carrier and acyl-carrier proteins from prokaryotes [PMID 12815048]. In yeast, on the other hand, three different enzymes catalyze the activation of different ACP proteins. Removal of the 4-phosphopantetheinyl moiety from holo-ACP is carried out by EC 3.1.4.14, acyl carrier protein phosphodiesterase. The enzyme from E. coli has been characterized, and found not to be essential for growth. Its physiological role of is unknown [PMID 16107329].
